MapMan bin: Photosynthesis > photophosphorylation > photosystem II > LHC-II complex > component LHCb6
Species: Beta vulgaris subsp. vulgaris
Database: MapMan bin assignment (MapMan store resource 534)
Identifier: 1.1.1.1.4
Parent bin: Photosynthesis > photophosphorylation > photosystem II > LHC-II complex

Genes assigned to this bin (1):
- bv_005040_cxok
